Lipid metabolism > glycerolipid biosynthesis > phosphatidylethanolamine > CDP-ethanolamine pathway > CTP:phosphorylethanolamine cytidylyltransferase
Schrenkiella parvula, MapMan bin assignment (PLAZA 5.0)

Identifier: 5.2.4.1.3
Parent bin: Lipid metabolism > glycerolipid biosynthesis > phosphatidylethanolamine > CDP-ethanolamine pathway

Genes assigned to this bin (1):
- Sp4g21010
